Organism: Brassica napus
Source: MapMan bin assignment (PLAZA 5.0)

Subgroup 1 (2):
A01p32830, C01p41920

MapMan bin: Protein homeostasis > ubiquitin-proteasome system > ubiquitin-fold protein conjugation > HUB conjugation
Identifier: 19.2.2.4
Parent bin: Protein homeostasis > ubiquitin-proteasome system > ubiquitin-fold protein conjugation
Child terms with annotated genes: Protein homeostasis > ubiquitin-proteasome system > ubiquitin-fold protein conjugation > HUB conjugation > ubiquitin-fold protein (HUB) (2)
